AMP biosynthesis via salvage pathway in Paracoccus thiocyanatus

Class: Purine metabolism. Proteins placed by automatic annotation (unreviewed entries).

Sub-pathway: AMP from ADP
Step 1 of 1: adenylate kinase (EC 2.7.4.3). Genes: adk (DIE28_00235, A0A1N6XIS9)
  AMP + ATP = 2 ADP [RHEA:12973]

Sub-pathway: AMP from adenine
Step 1 of 1: adenine phosphoribosyltransferase (EC 2.4.2.7). Genes: apt (DIE28_05500, A0A3D8PE34)
  AMP + diphosphate = 5-phospho-alpha-D-ribose 1-diphosphate + adenine [RHEA:16609]
